# Nutrient uptake > nitrogen assimilation > nitrate assimilation

Organism: Carpinus fangiana
Source: MapMan bin assignment (PLAZA 5.0)

Nutrient uptake > nitrogen assimilation > nitrate assimilation > nitrate reductase (3):
- Cfa015964
- Cfa026899
- Cfa027359

Nutrient uptake > nitrogen assimilation > nitrate assimilation > nitrite reductase (1):
- Cfa004525

Identifier: 25.1.3
Parent bin: Nutrient uptake > nitrogen assimilation
Child terms with annotated genes: Nutrient uptake > nitrogen assimilation > nitrate assimilation > nitrate reductase (3); Nutrient uptake > nitrogen assimilation > nitrate assimilation > nitrite reductase (1)
